# Homologous recombination - Borreliella andersonii
KEGG pathway band03440
Organism: Borreliella andersonii (Prokaryotes > Bacteria > Spirochaetota > Borreliella)
The steps and any description are KEGG's general ones. This genome's genes are matched to them by orthology.
Only part of this genome's gene assignments is listed here.
Class: Genetic Information Processing > Replication and repair

Genes:
  pnp (QIA45_04060): polyribonucleotide nucleotidyltransferase [K00962; EC 2.7.7.8]
  dnaB (QIA45_00540): replicative DNA helicase [K02314; EC 5.6.2.3]
  dnaG (QIA45_03575): DNA primase [K02316; EC 2.7.7.101]
  polA (QIA45_02720): DNA polymerase I [K02335; EC 2.7.7.7]
  dnaE (QIA45_02880): DNA polymerase III subunit alpha [K02337; EC 2.7.7.7]
  dnaN (QIA45_02160): DNA polymerase III subunit beta [K02338; EC 2.7.7.7]
  holA (QIA45_02245): DNA polymerase III subunit delta [K02340; EC 2.7.7.7]
  ruvB (QIA45_00105): holliday junction DNA helicase RuvB [K03551; EC 5.6.2.4]
  recD (QIA45_03180): exodeoxyribonuclease V alpha subunit [K03581; EC 3.1.11.5]
  recB (QIA45_03185): exodeoxyribonuclease V beta subunit [K03582; EC 3.1.11.5]
  recG (QIA45_02890): ATP-dependent DNA helicase RecG [K03655; EC 5.6.2.4]
  priA (QIA45_00070): primosomal protein N' (replication factor Y) (superfamily II helicase) [K04066; EC 5.6.2.4]
  recJ (QIA45_01255): single-stranded-DNA-specific exonuclease [K07462; EC 3.1.-.-]
